A KEGG organism pathway
Organism: Hipposideros armiger (great roundleaf bat) (Eukaryotes > Animals > Mammals > Chiroptera)
Projected from a reference pathway through KEGG orthologs, so not all of it need apply to this organism.

Interactions and regulation (reference wiring, genes placed by orthology)
- 109380071 [GNAS]/109380072 [GNAS] activates ADCY5.
- 109380071 [GNAS]/109380072 [GNAS] binds GNB1 group (GNB1, GNB2, GNB3, GNB4, GNB5, GNG2, GNG3, GNG4, GNG5, GNG7, GNG8, GNG11, GNG14, GNG13, GNGT1, GNGT2).
- ADCY5 activates 3',5'-Cyclic AMP.
- 3',5'-Cyclic AMP activates PRKACB/PRKACA.
- PRKACB/PRKACA activates CREB1 group (CREB1, ATF2, ATF4, CREB3L4, CREB3, CREB3L2, CREB3L1, CREB3L3, CREB5, ATF6B) and NFKBIA by phosphorylation.
- CREB1 group induces expression of VEGFA group (VEGFA, VEGFB, VEGFD, VEGFC).
- NFKBIA dissociates from NFKB1/RELA.
- NFKB1/RELA induces expression of VEGFA group, NOS2 and MMP2/MMP9.
- GNB1 group activates PIK3CD group (PIK3CD, PIK3CB, PIK3CA, PIK3R2, PIK3R1, PIK3R3).
- PIK3CD group activates Phosphatidylinositol-3,4,5-trisphosphate.
- PIK3CD group indirectly activates RAF1.
- Phosphatidylinositol-3,4,5-trisphosphate activates AKT1 group (AKT1, AKT2, AKT3, 109385878 [AKT]) and PRKCZ.
- PRKCZ indirectly activates ADCY5.
- AKT1 group activates NOS3 by phosphorylation.
- NOS3 activates Nitric oxide.
- Nitric oxide indirectly induces expression of 109376363 [MMP1], MMP9 and MMP2.
- Nitric oxide inhibits SMAD2.
- SMAD2 induces expression of ACTA2 and COL1A1 group (COL1A1, COL1A2, COL3A1, COL4A4, COL4A6, COL4A5, COL4A3, COL4A2, COL4A1).
- RAF1 activates MAP2K1/MAP2K2 by phosphorylation.
- MAP2K1/MAP2K2 activates MAPK3/MAPK1 by phosphorylation.
- MAPK3/MAPK1 indirectly induces expression of VEGFA group, MMP2/MMP9 and NOS1.
- GNAI2/GNAI3/GNAI1 binds GNB1 group.
- MMP2 activates EDN1.
- EDN1 activates EDNRB.
- EDNRB binds GNAI2/GNAI3/GNAI1.
- MMP9 activates EDN1.
- NOS1 activates Nitric oxide.
- NOS2 activates Nitric oxide.
- TGFB1 activates the complex of TGFBR1 + TGFBR2.
- The complex of TGFBR1 + TGFBR2 activates SMAD2.
- RLN2 activates RXFP2.
- RXFP2 binds 109380071 [GNAS]/109380072 [GNAS].
- 109380071 [GNAS]/109380072 [GNAS] activates ADCY1 group (ADCY1, ADCY2, ADCY3, ADCY4, ADCY5, ADCY6, ADCY7, ADCY8, ADCY9).
- ADCY1 group activates 3',5'-Cyclic AMP.
- INSL3 activates RXFP2.
- RLN3 activates RXFP3.
- RXFP3 binds GNAI2/GNAI3/GNAI1 and ARRB2/ARRB1.
- RXFP3 indirectly activates EGFR.
- GNAI2/GNAI3/GNAI1 inhibits ADCY1 group.
- GNB1 group activates PLCB4 group (PLCB4, PLCB1, PLCB3, PLCB2).
- PLCB4 group indirectly activates PRKCA.
- PRKCA indirectly activates NFKBIA.
- PRKCA activates MAP2K4/MAP2K7 and HRAS group (HRAS, KRAS, NRAS, 109385150 [HRAS]).
- HRAS group activates RAF1.
- MAPK3/MAPK1 activates JUN/FOS/109371257 [JUN].
- MAP2K4/MAP2K7 activates MAPK14 group (MAPK14, MAPK13, MAPK12, MAPK11) and MAPK8/MAPK9/109377948 [JNK] by phosphorylation.
- MAPK8/MAPK9/109377948 [JNK] activates JUN/FOS/109371257 [JUN] by phosphorylation.
- MAPK14 group activates JUN/FOS/109371257 [JUN] by phosphorylation.
- PIK3CD group activates SRC.
- SRC activates SHC1 group (SHC1, SHC2, SHC3, SHC4).
- SHC1 group activates SOS1/SOS2.
- SOS1/SOS2 activates HRAS group.
- EGFR activates GRB2.
- GRB2 activates SHC1 group.
- 109393393 [RXFP4]/109393371 [RXFP4] binds GNAI2/GNAI3/GNAI1 and GNA15.
- GNA15 activates PLCB4 group.
- PLCB4 group activates D-myo-Inositol 1,4,5-trisphosphate and Diacylglycerol.

Genes
- RLN2 (109384485): prorelaxin H2 [K21998]
- GNAI2 (109377665): guanine nucleotide-binding protein G(i) subunit alpha-2 [K04630]
- GNAI3 (109375288): guanine nucleotide-binding protein G(k) subunit alpha [K04630]
- GNAI1 (109392892): guanine nucleotide-binding protein G(i) subunit alpha-1 [K04630]
- 109380071: guanine nucleotide-binding protein G(s) subunit alpha isoforms XLas isoform X1 [K04632]
- 109380072: neuroendocrine secretory protein 55 [K04632]
- GNB1 (109391171): guanine nucleotide-binding protein G(I)/G(S)/G(T) subunit beta-1 [K04536]
- GNB2 (109374903): guanine nucleotide-binding protein G(I)/G(S)/G(T) subunit beta-2 [K04537]
- GNB3 (109373669): guanine nucleotide-binding protein G(I)/G(S)/G(T) subunit beta-3 [K07825]
- GNB4 (109372679): guanine nucleotide-binding protein subunit beta-4 [K04538]
- GNB5 (109394673): guanine nucleotide-binding protein subunit beta-5 isoform X1 [K04539]
- GNG2 (109384336): guanine nucleotide-binding protein G(I)/G(S)/G(O) subunit gamma-2 [K07826]
- GNG3 (109384198): guanine nucleotide-binding protein G(I)/G(S)/G(O) subunit gamma-3 [K04540]
- GNG4 (109387705): guanine nucleotide-binding protein G(I)/G(S)/G(O) subunit gamma-4 [K04541]
- GNG5 (109385438): guanine nucleotide-binding protein G(I)/G(S)/G(O) subunit gamma-5 [K04542]
- GNG7 (109390646): guanine nucleotide-binding protein G(I)/G(S)/G(O) subunit gamma-7 [K04543]
- GNG8 (109372215): guanine nucleotide-binding protein G(I)/G(S)/G(O) subunit gamma-8 [K04544]
- GNG11 (109371938): guanine nucleotide-binding protein G(I)/G(S)/G(O) subunit gamma-11 [K04546]
- GNG14 (109394259): uncharacterized LOC105372280 homolog [K04347]
- GNG13 (109385811): guanine nucleotide-binding protein G(I)/G(S)/G(O) subunit gamma-13 [K04547]
- GNGT1 (109371939): guanine nucleotide-binding protein G(T) subunit gamma-T1 [K04548]
- GNGT2 (109380824): guanine nucleotide-binding protein G(I)/G(S)/G(O) subunit gamma-T2 [K04549]
- ADCY5 (109387200): adenylate cyclase type 5 [K08045; EC 4.6.1.1]
- PRKACB (109385440): cAMP-dependent protein kinase catalytic subunit beta isoform X1 [K04345; EC 2.7.11.11]
- PRKACA (109394225): cAMP-dependent protein kinase catalytic subunit alpha isoform X1 [K04345; EC 2.7.11.11]
- CREB1 (109388316): cyclic AMP-responsive element-binding protein 1 isoform X1 [K05870]
- ATF2 (109388738): cyclic AMP-dependent transcription factor ATF-2 isoform X1 [K04450]
- ATF4 (109392248): cyclic AMP-dependent transcription factor ATF-4 [K04374]
- CREB3L4 (109373471): cyclic AMP-responsive element-binding protein 3-like protein 4 isoform X1 [K09048]
- CREB3 (109393756): cyclic AMP-responsive element-binding protein 3 [K09048]
- CREB3L2 (109388532): cyclic AMP-responsive element-binding protein 3-like protein 2 isoform X1 [K09048]
- CREB3L1 (109390233): cyclic AMP-responsive element-binding protein 3-like protein 1 isoform X1 [K09048]
- CREB3L3 (109388636): cyclic AMP-responsive element-binding protein 3-like protein 3 isoform X1 [K09048]
- CREB5 (109381368): cyclic AMP-responsive element-binding protein 5 isoform X1 [K09047]
- ATF6B (109373089): cyclic AMP-dependent transcription factor ATF-6 beta isoform X1 [K09049]
- VEGFA (109382864): vascular endothelial growth factor A [K05448]
- VEGFB (109384216): vascular endothelial growth factor B isoform X1 [K16858]
- VEGFD (109395927): vascular endothelial growth factor D isoform X1 [K05449]
- VEGFC (109387670): vascular endothelial growth factor C isoform X1 [K05449]
- NFKBIA (109383860): NF-kappa-B inhibitor alpha [K04734]
- NFKB1 (109372541): nuclear factor NF-kappa-B p105 subunit isoform X1 [K02580]
- RELA (109384322): transcription factor p65 isoform X1 [K04735]
- NOS2 (109385084): nitric oxide synthase, inducible isoform X1 [K13241; EC 1.14.13.39]
- PIK3CD (109381238): phosphatidylinositol 4,5-bisphosphate 3-kinase catalytic subunit delta isoform [K00922; EC 2.7.1.153]
- PIK3CB (109394108): phosphatidylinositol 4,5-bisphosphate 3-kinase catalytic subunit beta isoform [K00922; EC 2.7.1.153]
- PIK3CA (109372681): phosphatidylinositol 4,5-bisphosphate 3-kinase catalytic subunit alpha isoform isoform X1 [K00922; EC 2.7.1.153]
- PIK3R2 (109382484): phosphatidylinositol 3-kinase regulatory subunit beta [K02649]
- PIK3R1 (109395865): phosphatidylinositol 3-kinase regulatory subunit alpha isoform X1 [K02649]
- PIK3R3 (109373811): phosphatidylinositol 3-kinase regulatory subunit gamma isoform X1 [K02649]
- PRKCZ (109391154): protein kinase C zeta type isoform X1 [K18952; EC 2.7.11.13]
- RAF1 (109384548): RAF proto-oncogene serine/threonine-protein kinase isoform X1 [K04366; EC 2.7.11.1]
- MAP2K1 (109385252): dual specificity mitogen-activated protein kinase kinase 1 isoform X1 [K04368; EC 2.7.12.2]
- MAP2K2 (109388626): dual specificity mitogen-activated protein kinase kinase 2 [K04369; EC 2.7.12.2]
- MAPK3 (109385803): mitogen-activated protein kinase 3 isoform X1 [K04371; EC 2.7.11.24]
- MAPK1 (109394900): mitogen-activated protein kinase 1 [K04371; EC 2.7.11.24]
- MMP2 (109383663): 72 kDa type IV collagenase [K01398; EC 3.4.24.24]
- MMP9 (109379910): matrix metalloproteinase-9 [K01403; EC 3.4.24.35]
- AKT1 (109381083): RAC-alpha serine/threonine-protein kinase [K04456; EC 2.7.11.1]
- 109385878: RAC-beta serine/threonine-protein kinase-like isoform X1 [K04456; EC 2.7.11.1]
- AKT2 (109374859): RAC-beta serine/threonine-protein kinase [K04456; EC 2.7.11.1]
- AKT3 (109385353): RAC-gamma serine/threonine-protein kinase isoform X1 [K04456; EC 2.7.11.1]
- NOS3 (109389680): nitric oxide synthase, endothelial [K13242; EC 1.14.13.39]
- NOS1 (109382238): nitric oxide synthase, brain [K13240; EC 1.14.13.39]
- EDN1 (109375416): endothelin-1 [K16366]
- EDNRB (109389071): endothelin B receptor [K04198]
- 109376363: interstitial collagenase-like [K01388; EC 3.4.24.7]
- TGFB1 (109376590): transforming growth factor beta-1 [K13375]
- TGFBR1 (109386421): TGF-beta receptor type-1 [K04674; EC 2.7.11.30]
- TGFBR2 (109394441): TGF-beta receptor type-2 [K04388; EC 2.7.11.30]
- SMAD2 (109388212): mothers against decapentaplegic homolog 2 isoform X1 [K04500]
- ACTA2 (109377704): actin, aortic smooth muscle [K12313]
- COL1A1 (109380648): collagen alpha-1(I) chain [K06236]
- COL1A2 (109371948): collagen alpha-2(I) chain [K06236]
- COL3A1 (109372698): collagen alpha-1(III) chain [K19720]
- COL4A4 (109396325): collagen alpha-4(IV) chain [K06237]
- COL4A6 (109393347): collagen alpha-6(IV) chain isoform X1 [K06237]
- COL4A5 (109393353): collagen alpha-5(IV) chain isoform X1 [K06237]
- COL4A3 (109390501): collagen alpha-3(IV) chain [K06237]
- COL4A2 (109383936): collagen alpha-2(IV) chain [K06237]
- COL4A1 (109383910): collagen alpha-1(IV) chain [K06237]
- INSL3 (109382411): insulin-like 3 [K21999]
- RXFP2 (109388010): relaxin receptor 2 [K04307]
- RLN3 (109394263): relaxin-3 [K22000]
- RXFP3 (109385490): relaxin-3 receptor 1 [K08397]
- ADCY1 (109373011): adenylate cyclase type 1 [K08041; EC 4.6.1.1]
- ADCY2 (109375976): adenylate cyclase type 2 [K08042; EC 4.6.1.1]
- ADCY3 (109385186): adenylate cyclase type 3 isoform X1 [K08043; EC 4.6.1.1]
- ADCY4 (109393593): adenylate cyclase type 4 [K08044; EC 4.6.1.1]
- ADCY6 (109393238): adenylate cyclase type 6 isoform X1 [K08046; EC 4.6.1.1]
- ADCY7 (109383261): adenylate cyclase type 7 isoform X1 [K08047; EC 4.6.1.1]
- ADCY8 (109372359): adenylate cyclase type 8 [K08048; EC 4.6.1.1]
- ADCY9 (109392133): adenylate cyclase type 9 [K08049; EC 4.6.1.1]
- PLCB4 (109378976): 1-phosphatidylinositol 4,5-bisphosphate phosphodiesterase beta-4 [K05858; EC 3.1.4.11]
- PLCB1 (109378977): 1-phosphatidylinositol 4,5-bisphosphate phosphodiesterase beta-1 [K05858; EC 3.1.4.11]
- PLCB3 (109384329): 1-phosphatidylinositol 4,5-bisphosphate phosphodiesterase beta-3 isoform X1 [K05858; EC 3.1.4.11]
- PLCB2 (109383976): LOW QUALITY PROTEIN: 1-phosphatidylinositol 4,5-bisphosphate phosphodiesterase beta-2 [K05858; EC 3.1.4.11]
- PRKCA (109380289): protein kinase C alpha type isoform X1 [K02677; EC 2.7.11.13]
- MAP2K4 (109389137): dual specificity mitogen-activated protein kinase kinase 4 isoform X1 [K04430; EC 2.7.12.2]
- MAP2K7 (109396087): dual specificity mitogen-activated protein kinase kinase 7 isoform X1 [K04431; EC 2.7.12.2]
- MAPK14 (109395979): mitogen-activated protein kinase 14 isoform X1 [K04441; EC 2.7.11.24]
- MAPK13 (109395980): mitogen-activated protein kinase 13 isoform X1 [K04441; EC 2.7.11.24]
- MAPK12 (109396629): mitogen-activated protein kinase 12 isoform X1 [K04441; EC 2.7.11.24]
- MAPK11 (109396630): mitogen-activated protein kinase 11 isoform X1 [K04441; EC 2.7.11.24]
- MAPK8 (109392215): mitogen-activated protein kinase 8 isoform X1 [K04440; EC 2.7.11.24]
- 109377948: mitogen-activated protein kinase 10 [K04440; EC 2.7.11.24]
- MAPK9 (109392748): mitogen-activated protein kinase 9 [K04440; EC 2.7.11.24]
- JUN (109371251): transcription factor AP-1 [K04448]
- 109371257: transcription factor AP-1 [K04448]
- FOS (109381526): proto-oncogene c-Fos [K04379]
- HRAS (109375639): GTPase HRas isoform X1 [K02833]
- 109385150: GTPase HRas-like [K02833]
- KRAS (109389264): GTPase KRas isoform X1 [K07827]
- NRAS (109377015): GTPase NRas [K07828]
- SRC (109377191): proto-oncogene tyrosine-protein kinase Src isoform X1 [K05704; EC 2.7.10.2]
- SHC1 (109393422): SHC-transforming protein 1 isoform X1 [K06279]
- SHC2 (109390676): SHC-transforming protein 2 isoform X1 [K17447]
- SHC3 (109376923): SHC-transforming protein 3 [K17448]
- SHC4 (109394486): SHC-transforming protein 4 isoform X1 [K17449]
- SOS1 (109385471): son of sevenless homolog 1 isoform X1 [K03099]
- SOS2 (109375221): son of sevenless homolog 2 [K03099]
- ARRB2 (109394691): beta-arrestin-2 isoform X1 [K04439]
- ARRB1 (109386336): beta-arrestin-1 isoform X1 [K04439]
- EGFR (109388365): epidermal growth factor receptor isoform X1 [K04361; EC 2.7.10.1]
- GRB2 (109383688): growth factor receptor-bound protein 2 isoform X1 [K04364]
- 109393393: relaxin-3 receptor 2-like [K08398]
- 109393371: relaxin-3 receptor 2-like [K08398]
- GNA15 (109388646): guanine nucleotide-binding protein subunit alpha-15 [K04637]

Compounds on the reference map, across all species
Calcium cation; Diacylglycerol; Nitric oxide; 3',5'-Cyclic AMP; D-myo-Inositol 1,4,5-trisphosphate; Phosphatidylinositol-3,4,5-trisphosphate

The pathway described above: Relaxin signaling pathway - Hipposideros armiger (great roundleaf bat)
KEGG pathway hai04926
Class: Organismal Systems > Endocrine system

Human relaxin-2 ("relaxin"), originally identified as a peptidic hormone of pregnancy, is now known to exert a range of pleiotropic effects including vasodilatory, anti-fibrotic and angiogenic effects in both males and females. It belongs to the so-called relaxin peptide family which includes the insulin-like peptides INSL3 and INSL5, and relaxin-3 (H3) as well as relaxin. INSL3 has clearly defined specialist roles in male and female reproduction, relaxin-3 is primarily a neuropeptide involved in stress and metabolic control, and INSL5 is widely distributed particularly in the gastrointestinal tract. These members of relaxin peptide family exert such effects binding to different kinds of receptors, classified as relaxin family peptide (RXFP) receptors: RXFP1, RXFP2, RXFP3, and RXFP4. These G protein-coupled receptors predominantly bind relaxin, INSL3, relaxin-3, and INSL-5, respectively. RXFP1 activates a wide spectrum of signaling pathways to generate second messengers that include cAMP and nitric oxide, whereas RXFP2 activates a subset of these pathways. Both RXFP3 and RXFP4 inhibit cAMP production, and RXFP3 activate MAP kinases.

Related pathways
- MAPK signaling pathway; Calcium signaling pathway; cAMP signaling pathway; NF-kappa B signaling pathway; PI3K-Akt signaling pathway; Vascular smooth muscle contraction; TGF-beta signaling pathway; VEGF signaling pathway
